Clusters of the STRING functional association network
Organism: Capsella rubella
Each line gives the genes, then the name.

R0EUL6_9BRAS, R0F105_9BRAS, R0F3N9_9BRAS, R0F4J2_9BRAS, R0F5W0_9BRAS, R0F6Q5_9BRAS, R0F7H8_9BRAS, R0FAU4_9BRAS, R0FCI6_9BRAS, R0FFG5_9BRAS, R0FG51_9BRAS, R0FP98_9BRAS, R0FSV5_9BRAS, R0FTX5_9BRAS, R0FVX6_9BRAS, R0FZQ1_9BRAS, R0G2X1_9BRAS, R0G545_9BRAS, R0G5L2_9BRAS, R0GB00_9BRAS, R0GBI1_9BRAS, R0GFY3_9BRAS, R0GKE5_9BRAS, R0GKG3_9BRAS, R0GLX9_9BRAS, R0GSZ1_9BRAS, R0GUG7_9BRAS, R0GWH1_9BRAS, R0GX26_9BRAS, R0GXC1_9BRAS, R0GXE5_9BRAS, R0H3N5_9BRAS, R0H7T9_9BRAS, R0H9V4_9BRAS, R0HDV3_9BRAS, R0HEH5_9BRAS, R0HEZ0_9BRAS, R0HL59_9BRAS, R0HU22_9BRAS, R0HWG3_9BRAS, R0HXD9_9BRAS, R0HXS1_9BRAS, R0HZ43_9BRAS, R0I2S3_9BRAS, R0I5R6_9BRAS, R0I9D2_9BRAS, R0IAR2_9BRAS, R0ICH7_9BRAS, R0ID41_9BRAS, R0IEV0_9BRAS, R0II52_9BRAS, R0IPA9_9BRAS, R0IS54_9BRAS, R0ISF9_9BRAS -> Citrate cycle (TCA cycle), and Oxidoreductase activity, acting on the aldehyde or oxo group of donors, disulfide as acceptor
R0EUL6_9BRAS, R0F105_9BRAS, R0F4J2_9BRAS, R0F6Q5_9BRAS, R0FCI6_9BRAS, R0FFG5_9BRAS, R0FP98_9BRAS, R0FSV5_9BRAS, R0G545_9BRAS, R0GB00_9BRAS, R0GBI1_9BRAS, R0GLX9_9BRAS, R0GWH1_9BRAS, R0GX26_9BRAS, R0GXC1_9BRAS, R0GXE5_9BRAS, R0H3N5_9BRAS, R0HDV3_9BRAS, R0HEH5_9BRAS, R0HEZ0_9BRAS, R0HL59_9BRAS, R0HU22_9BRAS, R0HWG3_9BRAS, R0HXS1_9BRAS, R0HZ43_9BRAS, R0I5R6_9BRAS, R0ICH7_9BRAS, R0ID41_9BRAS, R0IEV0_9BRAS, R0II52_9BRAS, R0IS54_9BRAS, R0ISF9_9BRAS -> Signaling by Retinoic Acid, and Dihydrolipoyl dehydrogenase complex
R0EUL6_9BRAS, R0F105_9BRAS, R0F4J2_9BRAS, R0FFG5_9BRAS, R0FP98_9BRAS, R0FSV5_9BRAS, R0G545_9BRAS, R0GB00_9BRAS, R0GBI1_9BRAS, R0GLX9_9BRAS, R0GX26_9BRAS, R0GXC1_9BRAS, R0H3N5_9BRAS, R0HDV3_9BRAS, R0HEH5_9BRAS, R0HEZ0_9BRAS, R0HL59_9BRAS, R0HU22_9BRAS, R0HXS1_9BRAS, R0HZ43_9BRAS, R0I5R6_9BRAS, R0ICH7_9BRAS, R0ID41_9BRAS, R0IEV0_9BRAS, R0II52_9BRAS, R0IS54_9BRAS, R0ISF9_9BRAS -> Signaling by Retinoic Acid, and Dihydrolipoyl dehydrogenase complex
R0F105_9BRAS, R0F4J2_9BRAS, R0FP98_9BRAS, R0FSV5_9BRAS, R0GX26_9BRAS, R0GXC1_9BRAS, R0HDV3_9BRAS, R0HEZ0_9BRAS, R0HL59_9BRAS, R0HU22_9BRAS, R0HZ43_9BRAS, R0I5R6_9BRAS, R0ICH7_9BRAS, R0ID41_9BRAS, R0IEV0_9BRAS, R0II52_9BRAS, R0IS54_9BRAS, R0ISF9_9BRAS -> Signaling by Retinoic Acid, and Dihydrolipoyl dehydrogenase activity
R0F105_9BRAS, R0F4J2_9BRAS, R0FP98_9BRAS, R0GX26_9BRAS, R0GXC1_9BRAS, R0HEZ0_9BRAS, R0HU22_9BRAS, R0I5R6_9BRAS, R0ICH7_9BRAS, R0ID41_9BRAS, R0IEV0_9BRAS, R0IS54_9BRAS -> Signaling by Retinoic Acid
R0F105_9BRAS, R0HEZ0_9BRAS, R0HU22_9BRAS, R0I5R6_9BRAS, R0ID41_9BRAS, R0IEV0_9BRAS, R0IS54_9BRAS -> Signaling by Retinoic Acid
R0F4J2_9BRAS, R0FP98_9BRAS, R0GX26_9BRAS, R0GXC1_9BRAS, R0ICH7_9BRAS -> acetyl-CoA biosynthetic process from pyruvate
R0FSV5_9BRAS, R0HDV3_9BRAS, R0HL59_9BRAS, R0II52_9BRAS, R0ISF9_9BRAS -> Mitochondrial tricarboxylic acid cycle enzyme complex, and Lipoic acid binding
R0FGZ4_9BRAS, R0H5Z6_9BRAS, R0H963_9BRAS, R0I566_9BRAS, R0I9L1_9BRAS, R0IJN6_9BRAS -> NAC A/B domain superfamily
R0EUL6_9BRAS, R0GBI1_9BRAS, R0GLX9_9BRAS, R0H3N5_9BRAS, R0HEH5_9BRAS, R0HXS1_9BRAS -> Oxoglutarate dehydrogenase complex
R0F3N9_9BRAS, R0F5W0_9BRAS, R0F7H8_9BRAS, R0FAU4_9BRAS, R0FG51_9BRAS, R0FTX5_9BRAS, R0FVX6_9BRAS, R0FZQ1_9BRAS, R0G2X1_9BRAS, R0G5L2_9BRAS, R0GFY3_9BRAS, R0GKE5_9BRAS, R0GKG3_9BRAS, R0GSZ1_9BRAS, R0GUG7_9BRAS, R0H7T9_9BRAS, R0H9V4_9BRAS, R0HXD9_9BRAS, R0I2S3_9BRAS, R0I9D2_9BRAS, R0IAR2_9BRAS, R0IPA9_9BRAS -> Isocitrate metabolic process, and Citrate synthase
R0F3N9_9BRAS, R0FAU4_9BRAS, R0FTX5_9BRAS, R0FVX6_9BRAS, R0FZQ1_9BRAS, R0G2X1_9BRAS, R0GKE5_9BRAS, R0H9V4_9BRAS, R0HXD9_9BRAS, R0I9D2_9BRAS, R0IAR2_9BRAS, R0IPA9_9BRAS -> Citrate synthase, and Aconitase A, swivel domain
R0FAU4_9BRAS, R0FZQ1_9BRAS, R0H9V4_9BRAS, R0HXD9_9BRAS, R0I9D2_9BRAS -> Citrate synthase, and Citrate dehydratase activity
R0F5W0_9BRAS, R0F7H8_9BRAS, R0G5L2_9BRAS, R0GUG7_9BRAS, R0H7T9_9BRAS, R0I2S3_9BRAS -> Isocitrate dehydrogenase (NAD+) activity
R0F8F5_9BRAS, R0FAQ1_9BRAS, R0FCC1_9BRAS, R0FGP4_9BRAS, R0GKZ5_9BRAS, R0H9E1_9BRAS, R0H9W7_9BRAS, R0HQL2_9BRAS, R0I1C2_9BRAS, R0I1H6_9BRAS, R0IAN7_9BRAS -> acetyl-CoA carboxylase activity, and Acetate metabolic process
R0FAQ1_9BRAS, R0FCC1_9BRAS, R0FGP4_9BRAS, R0HQL2_9BRAS, R0IAN7_9BRAS -> acetyl-CoA carboxylase activity
R0F6E3_9BRAS, R0G7H0_9BRAS, R0GCW0_9BRAS, R0GFS1_9BRAS, R0GL55_9BRAS, R0GPX9_9BRAS, R0GX73_9BRAS, R0H5J6_9BRAS, R0HCY7_9BRAS, R0HNS8_9BRAS, R0HSF9_9BRAS -> Succinate dehydrogenase activity, and Fumarylacetoacetase-like, C-terminal
R0GCW0_9BRAS, R0GFS1_9BRAS, R0GL55_9BRAS, R0GPX9_9BRAS, R0H5J6_9BRAS, R0HSF9_9BRAS -> Succinate dehydrogenase (ubiquinone) activity
R0FPY8_9BRAS, R0FSE8_9BRAS, R0FT88_9BRAS, R0FZA2_9BRAS, R0GKZ4_9BRAS, R0GP01_9BRAS, R0GQ26_9BRAS, R0H594_9BRAS, R0IG50_9BRAS, R0IGD7_9BRAS, R0IIB1_9BRAS -> Photosynthesis, dark reaction
R0FPY8_9BRAS, R0FT88_9BRAS, R0FZA2_9BRAS, R0GQ26_9BRAS, R0IIB1_9BRAS -> CP12 domain, and Disordered domain specific binding
R0EWH3_9BRAS, R0F3J6_9BRAS, R0F3T4_9BRAS, R0F4R6_9BRAS, R0F672_9BRAS, R0F9A2_9BRAS, R0FM29_9BRAS, R0FMX3_9BRAS, R0FNX1_9BRAS, R0FP41_9BRAS, R0FUN9_9BRAS, R0FWK2_9BRAS, R0GG02_9BRAS, R0GI86_9BRAS, R0GQJ6_9BRAS, R0GR70_9BRAS, R0GT47_9BRAS, R0GTG3_9BRAS, R0GV10_9BRAS, R0GV92_9BRAS, R0GXU4_9BRAS, R0GZ08_9BRAS, R0GZ86_9BRAS, R0H6Z6_9BRAS, R0HMJ4_9BRAS, R0HQR3_9BRAS, R0HYV7_9BRAS, R0I4X3_9BRAS, R0IAD1_9BRAS, R0IAR4_9BRAS, R0IAY3_9BRAS, R0IHL5_9BRAS, R0INE7_9BRAS, R0IRB7_9BRAS -> Cellular detoxification of aldehyde, and beta-Alanine metabolism
R0F3T4_9BRAS, R0F4R6_9BRAS, R0F9A2_9BRAS, R0FM29_9BRAS, R0FMX3_9BRAS, R0FP41_9BRAS, R0FUN9_9BRAS, R0FWK2_9BRAS, R0GI86_9BRAS, R0GT47_9BRAS, R0GV10_9BRAS, R0GXU4_9BRAS, R0GZ86_9BRAS, R0HMJ4_9BRAS, R0HYV7_9BRAS, R0I4X3_9BRAS, R0IAD1_9BRAS, R0IAR4_9BRAS, R0INE7_9BRAS, R0IRB7_9BRAS -> beta-Alanine metabolism, and Glycine betaine metabolic process
R0F3T4_9BRAS, R0F4R6_9BRAS, R0FM29_9BRAS, R0FMX3_9BRAS, R0FUN9_9BRAS, R0FWK2_9BRAS, R0GI86_9BRAS, R0GV10_9BRAS, R0HYV7_9BRAS, R0I4X3_9BRAS, R0IAR4_9BRAS, R0IRB7_9BRAS -> Spermine catabolic process, and Aldehyde dehydrogenase NAD(P)-dependent
R0F4R6_9BRAS, R0FM29_9BRAS, R0FUN9_9BRAS, R0HYV7_9BRAS, R0I4X3_9BRAS, R0IRB7_9BRAS -> Norspermine:oxygen oxidoreductase activity, and Copper amine oxidase
R0F9A2_9BRAS, R0FP41_9BRAS, R0GXU4_9BRAS, R0HMJ4_9BRAS, R0IAD1_9BRAS, R0INE7_9BRAS -> Glycine betaine metabolic process, and Saccharopine dehydrogenase NADP binding domain
R0EWH3_9BRAS, R0F3J6_9BRAS, R0FNX1_9BRAS, R0GG02_9BRAS, R0GTG3_9BRAS, R0GV92_9BRAS, R0H6Z6_9BRAS, R0HQR3_9BRAS, R0IAY3_9BRAS, R0IHL5_9BRAS -> Formaldehyde catabolic process, and Pyruvate decarboxylase activity
R0F3J6_9BRAS, R0FNX1_9BRAS, R0H6Z6_9BRAS, R0IAY3_9BRAS, R0IHL5_9BRAS -> Pyruvate decarboxylase activity, and S-(hydroxymethyl)glutathione dehydrogenase activity
R0EYD0_9BRAS, R0F3G9_9BRAS, R0F3Z3_9BRAS, R0F5K8_9BRAS, R0F6S3_9BRAS, R0F704_9BRAS, R0FH36_9BRAS, R0FH72_9BRAS, R0FMA9_9BRAS, R0FNW0_9BRAS, R0FSJ2_9BRAS, R0FVM5_9BRAS, R0FWL1_9BRAS, R0FY22_9BRAS, R0FZK3_9BRAS, R0G3Q5_9BRAS, R0G6B7_9BRAS, R0G6D9_9BRAS, R0G742_9BRAS, R0G7W5_9BRAS, R0GB90_9BRAS, R0GCL0_9BRAS, R0GGX0_9BRAS, R0GJU5_9BRAS, R0GLH2_9BRAS, R0GM69_9BRAS, R0GN04_9BRAS, R0GRR1_9BRAS, R0GSE0_9BRAS, R0GST4_9BRAS, R0GVR4_9BRAS, R0GWN6_9BRAS, R0GWR4_9BRAS, R0GWU8_9BRAS, R0H219_9BRAS, R0H9I8_9BRAS, R0HBR7_9BRAS, R0HCI1_9BRAS, R0HCZ4_9BRAS, R0HFF5_9BRAS, R0HIR9_9BRAS, R0HIS2_9BRAS, R0HKJ0_9BRAS, R0HKM5_9BRAS, R0HLD1_9BRAS, R0HMI4_9BRAS, R0HMY6_9BRAS, R0HN00_9BRAS, R0HP76_9BRAS, R0HQE4_9BRAS, R0HXP2_9BRAS, R0HYQ8_9BRAS, R0HYV4_9BRAS, R0I246_9BRAS, R0I4R7_9BRAS, R0IBV7_9BRAS, R0IC16_9BRAS, R0IEU7_9BRAS, R0IP70_9BRAS -> Pyrimidine metabolism, and AMP metabolic process
R0EYD0_9BRAS, R0F3Z3_9BRAS, R0F5K8_9BRAS, R0F6S3_9BRAS, R0F704_9BRAS, R0FH36_9BRAS, R0FH72_9BRAS, R0FMA9_9BRAS, R0FNW0_9BRAS, R0FSJ2_9BRAS, R0FY22_9BRAS, R0FZK3_9BRAS, R0G3Q5_9BRAS, R0G6B7_9BRAS, R0G6D9_9BRAS, R0G742_9BRAS, R0G7W5_9BRAS, R0GB90_9BRAS, R0GCL0_9BRAS, R0GGX0_9BRAS, R0GJU5_9BRAS, R0GLH2_9BRAS, R0GM69_9BRAS, R0GRR1_9BRAS, R0GSE0_9BRAS, R0GST4_9BRAS, R0GVR4_9BRAS, R0GWN6_9BRAS, R0GWR4_9BRAS, R0GWU8_9BRAS, R0H219_9BRAS, R0H9I8_9BRAS, R0HBR7_9BRAS, R0HCZ4_9BRAS, R0HFF5_9BRAS, R0HIR9_9BRAS, R0HIS2_9BRAS, R0HKM5_9BRAS, R0HLD1_9BRAS, R0HMY6_9BRAS, R0HP76_9BRAS, R0HXP2_9BRAS, R0HYQ8_9BRAS, R0HYV4_9BRAS, R0I246_9BRAS, R0IBV7_9BRAS, R0IC16_9BRAS, R0IEU7_9BRAS -> Purine metabolism
R0F3Z3_9BRAS, R0F5K8_9BRAS, R0FH36_9BRAS, R0FMA9_9BRAS, R0FNW0_9BRAS, R0FY22_9BRAS, R0FZK3_9BRAS, R0G3Q5_9BRAS, R0G6B7_9BRAS, R0G6D9_9BRAS, R0GB90_9BRAS, R0GCL0_9BRAS, R0GJU5_9BRAS, R0GLH2_9BRAS, R0GM69_9BRAS, R0GST4_9BRAS, R0GVR4_9BRAS, R0GWN6_9BRAS, R0GWR4_9BRAS, R0H219_9BRAS, R0H9I8_9BRAS, R0HBR7_9BRAS, R0HFF5_9BRAS, R0HIR9_9BRAS, R0HIS2_9BRAS, R0HKM5_9BRAS, R0HLD1_9BRAS, R0HXP2_9BRAS, R0HYV4_9BRAS, R0IBV7_9BRAS, R0IC16_9BRAS, R0IEU7_9BRAS -> Purine metabolism
R0F3Z3_9BRAS, R0F5K8_9BRAS, R0FH36_9BRAS, R0FMA9_9BRAS, R0FNW0_9BRAS, R0FY22_9BRAS, R0FZK3_9BRAS, R0G6B7_9BRAS, R0G6D9_9BRAS, R0GB90_9BRAS, R0GCL0_9BRAS, R0GJU5_9BRAS, R0GM69_9BRAS, R0GVR4_9BRAS, R0GWN6_9BRAS, R0GWR4_9BRAS, R0H219_9BRAS, R0H9I8_9BRAS, R0HBR7_9BRAS, R0HFF5_9BRAS, R0HIR9_9BRAS, R0HIS2_9BRAS, R0HLD1_9BRAS, R0HXP2_9BRAS, R0HYV4_9BRAS, R0IC16_9BRAS, R0IEU7_9BRAS -> Mixed, incl. AMP metabolic process, and GMP metabolic process
R0F3Z3_9BRAS, R0F5K8_9BRAS, R0FH36_9BRAS, R0FMA9_9BRAS, R0FNW0_9BRAS, R0FZK3_9BRAS, R0G6D9_9BRAS, R0GCL0_9BRAS, R0GM69_9BRAS, R0GWN6_9BRAS, R0GWR4_9BRAS, R0H219_9BRAS, R0H9I8_9BRAS, R0HBR7_9BRAS, R0HFF5_9BRAS, R0HIR9_9BRAS, R0HIS2_9BRAS, R0HLD1_9BRAS, R0HXP2_9BRAS, R0HYV4_9BRAS, R0IC16_9BRAS, R0IEU7_9BRAS -> Mixed, incl. GMP metabolic process, and Nucleoside phosphatase GDA1/CD39
R0F3Z3_9BRAS, R0F5K8_9BRAS, R0FMA9_9BRAS, R0FZK3_9BRAS, R0GCL0_9BRAS, R0GM69_9BRAS, R0GWN6_9BRAS, R0GWR4_9BRAS, R0HBR7_9BRAS, R0HFF5_9BRAS, R0HIR9_9BRAS, R0HIS2_9BRAS, R0HLD1_9BRAS, R0HYV4_9BRAS, R0IC16_9BRAS, R0IEU7_9BRAS -> Nucleoside phosphatase GDA1/CD39, and Purine biosynthesis
R0FMA9_9BRAS, R0GCL0_9BRAS, R0GM69_9BRAS, R0GWN6_9BRAS, R0GWR4_9BRAS, R0HBR7_9BRAS, R0HIR9_9BRAS, R0HIS2_9BRAS, R0HLD1_9BRAS, R0IC16_9BRAS, R0IEU7_9BRAS -> Nucleoside phosphatase GDA1/CD39, and GMP biosynthetic process
R0FMA9_9BRAS, R0GWN6_9BRAS, R0HIR9_9BRAS, R0HIS2_9BRAS, R0HLD1_9BRAS -> Nucleoside phosphatase GDA1/CD39
R0F3Z3_9BRAS, R0F5K8_9BRAS, R0FZK3_9BRAS, R0HFF5_9BRAS, R0HYV4_9BRAS -> De novo AMP biosynthetic process, and IMP salvage
R0FH36_9BRAS, R0FNW0_9BRAS, R0G6D9_9BRAS, R0H219_9BRAS, R0H9I8_9BRAS, R0HXP2_9BRAS -> Adenine salvage, and Guanylate kinase, conserved site
R0FY22_9BRAS, R0G6B7_9BRAS, R0GB90_9BRAS, R0GJU5_9BRAS, R0GVR4_9BRAS -> Adenosine kinase, and AAA domain
R0EYD0_9BRAS, R0F6S3_9BRAS, R0FH72_9BRAS, R0FSJ2_9BRAS, R0G742_9BRAS, R0GGX0_9BRAS, R0GWU8_9BRAS, R0HCZ4_9BRAS, R0HMY6_9BRAS, R0HP76_9BRAS, R0HYQ8_9BRAS, R0I246_9BRAS -> Mixed, incl. UMP kinase activity, and Nucleoside diphosphate kinase
R0EYD0_9BRAS, R0F6S3_9BRAS, R0GGX0_9BRAS, R0HMY6_9BRAS, R0HP76_9BRAS, R0HYQ8_9BRAS, R0I246_9BRAS -> Mixed, incl. Ribonucleoside-diphosphate reductase complex, and Ribonucleotide reductase, small chain
